Cytoskeleton organisation > microfilament network > actin polymerisation > profilin actin nucleation protein
Musa acuminata, MapMan bin assignment (PLAZA 5.0)

Identifier: 20.2.2.3
Parent bin: Cytoskeleton organisation > microfilament network > actin polymerisation

Genes assigned to this bin (13):
Ma01_g05200, Ma02_g21240, Ma03_g18620, Ma04_g00990, Ma04_g24710, Ma05_g06290, Ma05_g08980, Ma06_g16400, Ma06_g23200, Ma07_g13550, Ma08_g20830, Ma09_g00120, Ma10_g14110
